thiamine diphosphate biosynthesis IV (eukaryotes) in Laminaria digitata
Subsystem of phaeogem Laminaria digitata MALE, a genome-scale metabolic model of Laminaria digitata. It holds 3 reactions and 16 genes.

1. 2-Methyl-4-amino-5-hydroxymethylpyrimidine-diphosphate:4-methyl-5- (THI-P-SYN-RXN)
   4-methyl-5-(2-phosphooxyethyl)thiazole + 4-amino-2-methyl-5-(diphosphooxymethyl)pyrimidine + H+ → thiamine phosphate + diphosphate  (cytosol)
   Genes: (L_digitata_M_contig88516_1_1 and L_digitata_M_contig149971_1_1) or (L_digitata_M_contig74920_2_1) or (L_digitata_M_contig26364_1_1) or (L_digitata_M_contig151299_1_1) or (L_digitata_M_contig99603_1_1) or (L_digitata_M_contig127523_1_1) or (L_digitata_M_contig90593_1_1) or (L_digitata_M_contig123301_1_1) or (L_digitata_M_contig138564_1_1)

2. acid phosphatase (RXNQT-4191)
   thiamine phosphate + H2O → thiamine + phosphate  (cytosol)
   Genes: (L_digitata_M_contig78944_1_1 and L_digitata_M_contig51_2_1 and L_digitata_M_contig19517_1_1) or (L_digitata_M_contig153471_1_1) or (L_digitata_M_contig50931_2_1)

3. ATP:thiamin pyrophosphotransferase (THIAMIN-PYROPHOSPHOKINASE-RXN)
   thiamine + ATP → H+ + thiamine diphosphate + AMP  (cytosol)
   Genes: L_digitata_M_contig28792_1_1

Genes: L_digitata_M_contig78944_1_1, L_digitata_M_contig51_2_1, L_digitata_M_contig19517_1_1, L_digitata_M_contig153471_1_1, L_digitata_M_contig50931_2_1, L_digitata_M_contig88516_1_1, L_digitata_M_contig149971_1_1, L_digitata_M_contig74920_2_1, L_digitata_M_contig26364_1_1, L_digitata_M_contig151299_1_1, L_digitata_M_contig99603_1_1, L_digitata_M_contig127523_1_1, L_digitata_M_contig90593_1_1, L_digitata_M_contig123301_1_1, L_digitata_M_contig138564_1_1, L_digitata_M_contig28792_1_1